Organism: Iningainema tapete BLCC-T55. Proteins placed by automatic annotation (unreviewed entries).

Sub-pathway: (R)-lactate from methylglyoxal
Step 2 of 2: hydroxyacylglutathione hydrolase (EC 3.1.2.6). Genes: gloB (ICL16_41900, A0A8J7C0P3)
  an S-(2-hydroxyacyl)glutathione + H2O = a 2-hydroxy carboxylate + glutathione + H(+) [RHEA:21864]

Pathway: methylglyoxal degradation (secondary metabolite metabolism) in Iningainema tapete BLCC-T55.
